Purine nucleoside salvage in Rhodococcus erythropolis PR4

Class: Purine metabolism. Proteins placed by automatic annotation (unreviewed entries).

Member: purine-nucleoside phosphorylase (EC 2.4.2.1). Genes: punA (RER_20750, C0ZWP8)
  a purine 2'-deoxy-D-ribonucleoside + phosphate = a purine nucleobase + 2-deoxy-alpha-D-ribose 1-phosphate [RHEA:36431]
